Limonene and pinene degradation - Pacificitalea manganoxidans
KEGG pathway cmag00903
Organism: Pacificitalea manganoxidans (Prokaryotes > Bacteria > Alphaproteobacteria > Pacificitalea)
The steps and any description are KEGG's general ones. This genome's genes are matched to them by orthology.
Class: Metabolism > Metabolism of terpenoids and polyketides

Reactions:
* (3S,6R)-6-Isopropenyl-3-methyl-2-oxo-oxepanone => (5R)-6-Hydroxy-5-isopropenyl-2-methylhexanoate. (3S,6R)-6-Isopropenyl-3-methyl-2-oxo-oxepanone + H2O <=> (5R)-6-Hydroxy-5-isopropenyl-2-methylhexanoate (R06391, EC 3.1.1.83). Catalysed by epsilon-lactone hydrolase: CBW24_00310.
* (4R,7R)-4-Isopropenyl-7-methyl-2-oxo-oxepanone => (3R)-6-Hydroxy-3-isopropenyl-heptanoate. (4R,7R)-4-Isopropenyl-7-methyl-2-oxo-oxepanone + H2O <=> (3R)-6-Hydroxy-3-isopropenyl-heptanoate (R06390, EC 3.1.1.83). Catalysed by epsilon-lactone hydrolase: CBW24_00310.
* Perillyl aldehyde => Perillic acid. Perillyl aldehyde + H2O + NAD+ <=> Perillic acid + NADH + H+ (R06366, EC 1.2.1.3). Catalysed by aldehyde dehydrogenase (NAD+): CBW24_17770, CBW24_11110.
* (3S,6S)-6-Isopropenyl-3-methyl-2-oxo-oxepanone => (5S)-6-Hydroxy-5-isopropenyl-2-methylhexanoate. (3S,6S)-6-Isopropenyl-3-methyl-2-oxo-oxepanone + H2O <=> (5S)-6-Hydroxy-5-isopropenyl-2-methylhexanoate (R06393, EC 3.1.1.83). Catalysed by epsilon-lactone hydrolase: CBW24_00310.
* (4S,7R)-4-Isopropenyl-7-methyl-2-oxo-oxepanone => (3S)-6-Hydroxy-3-isopropenyl-heptanoate. (4S,7R)-4-Isopropenyl-7-methyl-2-oxo-oxepanone + H2O <=> (3S)-6-Hydroxy-3-isopropenyl-heptanoate (R06392, EC 3.1.1.83). Catalysed by epsilon-lactone hydrolase: CBW24_00310.
